Predicted complex BNC1-CT45A10-CT45A7-CT45A9 and others
Organism: Homo sapiens
Complex Portal accession: CPX-11932

Components:
MID1 (E3 ubiquitin-protein ligase MID1, UniProt O15344)
CT45A10 (Cancer/testis antigen family 45 member A10, UniProt P0DMU9)
CT45A7 (Cancer/testis antigen family 45 member A7, UniProt P0DMV0)
CT45A9 (Cancer/testis antigen family 45 member A9, UniProt P0DMV2)
PPP4C (Serine/threonine-protein phosphatase 4 catalytic subunit, UniProt P60510)
BNC1 (Zinc finger protein basonuclin-1, UniProt Q01954)
TRIM14 (Tripartite motif-containing protein 14, UniProt Q14142)
PTPA (Serine/threonine-protein phosphatase 2A activator, UniProt Q15257)
PPP4R3B (Serine/threonine-protein phosphatase 4 regulatory subunit 3B, UniProt Q5MIZ7)
TCHHL1 (Trichohyalin-like protein 1, UniProt Q5QJ38)
PPP4R3A (Serine/threonine-protein phosphatase 4 regulatory subunit 3A, UniProt Q6IN85)
PPP4R4 (Serine/threonine-protein phosphatase 4 regulatory subunit 4, UniProt Q6NUP7)
PPP4R2 (Serine/threonine-protein phosphatase 4 regulatory subunit 2, UniProt Q9NY27)
PLA2G2E (Group IIE secretory phospholipase A2, UniProt Q9NZK7)
MID2 (E3 ubiquitin-protein ligase MID2, UniProt Q9UJV3)

hu.MAP: huMAP3_11192.1
Evidence: machine learning method evidence used in automatic assertion (ECO:0008004)